A KEGG organism pathway
Organism: Ruminiclostridium cellulolyticum (Prokaryotes > Bacteria > Clostridia > Ruminiclostridium)
Projected from a reference pathway through KEGG orthologs, so not all of it need apply to this organism.

## Reaction sequence 1 (genes listed for only part of it)
Step 1: D-Glyceraldehyde 3-phosphate + Pyruvate <=> 1-Deoxy-D-xylulose 5-phosphate. Pyruvate + D-Glyceraldehyde 3-phosphate <=> 1-Deoxy-D-xylulose 5-phosphate + CO2 (R05636, EC 2.2.1.7). Catalysed by 1-deoxy-D-xylulose-5-phosphate synthase: Ccel_1900.
Step 2: 1-Deoxy-D-xylulose 5-phosphate => 2-C-Methyl-D-erythritol 4-phosphate. 2-C-Methyl-D-erythritol 4-phosphate + NADP+ <=> 1-Deoxy-D-xylulose 5-phosphate + NADPH + H+ (R05688, EC 1.1.1.267). Catalysed by 1-deoxy-D-xylulose-5-phosphate reductoisomerase: Ccel_0449.
Step 3: 2-C-Methyl-D-erythritol 4-phosphate => 4-(Cytidine 5'-diphospho)-2-C-methyl-D-erythritol. 2-C-Methyl-D-erythritol 4-phosphate + CTP <=> 4-(Cytidine 5'-diphospho)-2-C-methyl-D-erythritol + Diphosphate (R05633, EC 2.7.7.60). Catalysed by 2-C-methyl-D-erythritol 4-phosphate cytidylyltransferase: Ccel_0342.
Step 4: 4-(Cytidine 5'-diphospho)-2-C-methyl-D-erythritol => 2-Phospho-4-(cytidine 5'-diphospho)-2-C-methyl-D-erythritol. 4-(Cytidine 5'-diphospho)-2-C-methyl-D-erythritol + ATP <=> 2-Phospho-4-(cytidine 5'-diphospho)-2-C-methyl-D-erythritol + ADP (R05634, EC 2.7.1.148). Catalysed by 4-diphosphocytidyl-2-C-methyl-D-erythritol kinase: Ccel_0022.
Step 5: 2-Phospho-4-(cytidine 5'-diphospho)-2-C-methyl-D-erythritol => 2-C-Methyl-D-erythritol 2,4-cyclodiphosphate. 2-Phospho-4-(cytidine 5'-diphospho)-2-C-methyl-D-erythritol <=> 2-C-Methyl-D-erythritol 2,4-cyclodiphosphate + CMP (R05637, EC 4.6.1.12). Catalysed by 2-C-methyl-D-erythritol 2,4-cyclodiphosphate synthase: Ccel_0344.
Step 6: 2-C-Methyl-D-erythritol 2,4-cyclodiphosphate => 1-Hydroxy-2-methyl-2-butenyl 4-diphosphate. 2-C-Methyl-D-erythritol 2,4-cyclodiphosphate + 2 Reduced ferredoxin <=> 1-Hydroxy-2-methyl-2-butenyl 4-diphosphate + H2O + 2 Oxidized ferredoxin (R08689, EC 1.17.7.1). Catalysed by (E)-4-hydroxy-3-methylbut-2-enyl-diphosphate synthase: Ccel_0451. Alternatively: 1-Hydroxy-2-methyl-2-butenyl 4-diphosphate + H2O + Oxidized flavodoxin <=> 2-C-Methyl-D-erythritol 2,4-cyclodiphosphate + Reduced flavodoxin (R10859, EC 1.17.7.3). Catalysed by (E)-4-hydroxy-3-methylbut-2-enyl-diphosphate synthase: Ccel_0451.
Step 7: 1-Hydroxy-2-methyl-2-butenyl 4-diphosphate => Isopentenyl diphosphate. 1-Hydroxy-2-methyl-2-butenyl 4-diphosphate + 2 Reduced ferredoxin + 2 H+ <=> Isopentenyl diphosphate + 2 Oxidized ferredoxin + H2O (R05884, EC 1.17.7.4). Catalysed by 4-hydroxy-3-methylbut-2-en-1-yl diphosphate reductase: Ccel_1728.
Step 8: Isopentenyl diphosphate <=> Dimethylallyl diphosphate. Reaction R01123. No gene is listed for this step.

## Reaction sequence 2
Step 1: Dimethylallyl diphosphate + Isopentenyl diphosphate => Geranyl diphosphate. Dimethylallyl diphosphate + Isopentenyl diphosphate <=> Diphosphate + Geranyl diphosphate (R01658, EC 2.5.1.1). Catalysed by geranylgeranyl diphosphate synthase, type II: Ccel_1902.
Step 2: Geranyl diphosphate + Isopentenyl diphosphate => trans,trans-Farnesyl diphosphate. Geranyl diphosphate + Isopentenyl diphosphate <=> Diphosphate + trans,trans-Farnesyl diphosphate (R02003, EC 2.5.1.10). Catalysed by geranylgeranyl diphosphate synthase, type II: Ccel_1902.
Step 3: trans,trans-Farnesyl diphosphate + Isopentenyl diphosphate => Geranylgeranyl diphosphate. trans,trans-Farnesyl diphosphate + Isopentenyl diphosphate <=> Diphosphate + Geranylgeranyl diphosphate (R02061, EC 2.5.1.29). Catalysed by geranylgeranyl diphosphate synthase, type II: Ccel_1902.

## Further reactions
1-Hydroxy-2-methyl-2-butenyl 4-diphosphate => Dimethylallyl diphosphate. Dimethylallyl diphosphate + 2 Oxidized ferredoxin + H2O <=> 1-Hydroxy-2-methyl-2-butenyl 4-diphosphate + 2 Reduced ferredoxin + 2 H+ (R08210, EC 1.17.7.4). Catalysed by 4-hydroxy-3-methylbut-2-en-1-yl diphosphate reductase: Ccel_1728.
trans,trans-Farnesyl diphosphate => di-trans,poly-cis-Undecaprenyl diphosphate. trans,trans-Farnesyl diphosphate + 8 Isopentenyl diphosphate <=> di-trans,poly-cis-Undecaprenyl diphosphate + 8 Diphosphate (R06447, EC 2.5.1.31). Catalysed by undecaprenyl diphosphate synthase: Ccel_0447.

Name of this pathway: Terpenoid backbone biosynthesis - Ruminiclostridium cellulolyticum
KEGG pathway cce00900
Class: Metabolism > Metabolism of terpenoids and polyketides
